Pathway: Lipid and atherosclerosis - Macaca fascicularis (crab-eating macaque)
KEGG pathway mcf05417
Organism: Macaca fascicularis (crab-eating macaque) (Eukaryotes > Animals > Mammals > Primates)
The steps and any description are KEGG's general ones. This genome's genes are matched to them by orthology.
Class: Human Diseases > Cardiovascular disease

Atherosclerosis is a chronic inflammatory disease marked by a narrowing of the arteries from lipid-rich plaques present within the walls of arterial blood vessels. It represents the root cause of the majority of cardiovascular diseases (CVDs) and their complications, including conditions such as coronary artery disease, myocardial infarction and stroke.  An elevated level of low density lipoprotein (LDL) cholesterol constitutes a major risk factor for genesis of atherosclerosis. LDL can accumulate within the blood vessel wall and undergo modification by oxidation. Oxidized LDL (oxLDL) leads to endothelial dysfunction leading to expression of adhesion molecules and recruitment of monocyte in subendothelial space. The monocytes proliferate, differentiate into macrophages, and take up the lipoproteins, forming cholesterol-engorged "foam cells." With the time, the foam cells die, leaving a 'necrotic core' of crystalline cholesterol and cell debris. Smooth muscle cells proliferate and migrate into the region, laying down a protective cap over the lesion. Lectin-like oxidized low-density lipoprotein receptor-1 (LOX-1), which mediates the recognition and internalization of oxLDL, is involved in all of these events critical in the pathogenesis of atherosclerosis.

## Interactions and regulation (reference wiring, genes placed by orthology)
  Key: -> activation, -| inhibition, => induced expression, =| repressed expression, --- binding, -+- dissociation, ..> indirect effect, -/- lost interaction, ... state change.
  [Protein]-N(epsilon)-(carboxymethyl)lysine/[Protein]-N(epsilon)-(carboxyethyl)lysine/[Protein]-pyrraline -> OLR1; AGER
  AGER -> Hydrogen peroxide/Superoxide (indirect effect)
  AGER -> the complex of RAC1/102134837 [RAC1] + NOX1/CYBB + CYBA + NCF1 + NCF2 + NCF4 (indirect effect)
  the complex of RAC1/102134837 [RAC1] + NOX1/CYBB + CYBA + NCF1 + NCF2 + NCF4 -> Hydrogen peroxide/Superoxide
  Hydrogen peroxide/Superoxide -> SRC (indirect effect)
  SRC -> RAC1/102134837 [RAC1]; CDC42/102125726 [CDC42]/102124817 [CDC42]; HRAS/KRAS/NRAS
  SRC -> JAK2 (indirect effect)
  JAK2 -> STAT3 (phosphorylation)
  HRAS/KRAS/NRAS -> MAPK1/MAPK3; MAPK13 group (MAPK13, MAPK14, MAPK11, MAPK12)
  MAPK13 group -> NFKB1/RELA (indirect effect)
  NFKB1/RELA =| NOS3; BCL2
  NFKB1/RELA -> SELE; SELP; ICAM1; VCAM1; CCL2; CXCL8; MMP1/MMP3/MMP9; IL1B; IL6; TNF
  MAPK1/MAPK3 -> NFKB1/RELA (indirect effect)
  CDC42/102125726 [CDC42]/102124817 [CDC42] -> MAP2K4/MAP2K7; MAP2K3/MAP2K6
  MAP2K3/MAP2K6 -> MAPK13 group (phosphorylation)
  MAP2K4/MAP2K7 -> MAPK9/MAPK8/MAPK10 (phosphorylation)
  MAPK9/MAPK8/MAPK10 -> FOS/JUN (phosphorylation)
  FOS/JUN => CCL2; ICAM1; CXCL8
  RAC1/102134837 [RAC1] -> MAP2K4/MAP2K7; MAP2K3/MAP2K6
  OLR1 -> ROCK2
  OLR1 --- ARHGEF1
  OLR1 -> MAPK9/MAPK8/MAPK10; PRKCA; the complex of RAC1/102134837 [RAC1] + NOX1/CYBB + CYBA + NCF1 + NCF2 + NCF4 (indirect effect)
  ARHGEF1 -> MMP1; RHOA
  MMP1 -> RHOA
  RHOA -> ROCK2
  ROCK2 -| NOS3 (phosphorylation)
  PRKCA -> POU2F1/POU2F2/POU2F3 (indirect effect)
  POU2F1/POU2F2/POU2F3 => OLR1; CD40; CD40LG
  POU2F1/POU2F2/POU2F3 =| CYP1A1 group (CYP1A1, CYP2A24, CYP2B6, CYP2C8, CYP2C93, CYP2C9, CYP2C19, CYP2J2, 102116849 [CYP2C8])
  MAPK9/MAPK8/MAPK10 -| SOD2 (indirect effect)
  PIK3CD group (PIK3CD, PIK3CB, PIK3CA, PIK3R3, PIK3R1, PIK3R2) -> Phosphatidylinositol-3,4,5-trisphosphate
  Phosphatidylinositol-3,4,5-trisphosphate -> AKT3/AKT1/AKT2
  AKT3/AKT1/AKT2 -> BCL2L1; BCL2
  AKT3/AKT1/AKT2 -> NOS3 (phosphorylation)
  AKT3/AKT1/AKT2 -| BAX; BAD (phosphorylation)
  HSPD1 group (HSPD1, HSPA6, HSPA1A, HSPA8, HSPA1L, HSPA2, HSPA4, HSP90AB1, HSP90AA1, HSP90B1, 102121908 [groEL], 102129925 [HSPA1_6_8], 123572795 [HSPA1_6_8], 102123807 [HSP90A], 102136375 [HSP90B]) -> TLR2
  TLR2 -> MYD88
  NCF1 -> Hydrogen peroxide/Superoxide (indirect effect)
  LBP --- CD14
  CD14 -> TLR4
  TLR4 -> MYD88; TICAM2
  TICAM2 -> TICAM1
  TICAM1 -> the complex of TRAF3 + MIB1/MIB2
  the complex of TRAF3 + MIB1/MIB2 -> TANK
  TANK -> the complex of TBK1 + IKBKE
  the complex of TBK1 + IKBKE -> IRF7; IRF3 (phosphorylation)
  IRF7 => IFNA8 group (IFNA8, IFNA6, IFNA2, IFNB1, 102146717 [IFNA], 102140303 [IFNA], 102141744 [IFNA], 102141352 [IFNA], 102144479 [IFNA], 102144833 [IFNA], 102145208 [IFNA], 102145962 [IFNA], 102115289 [IFNA], 123569038 [IFNA], 102146344 [IFNA], 102147079 [IFNA])
  IRF3 => IFNA8 group
  LY96 --- TLR4
  MYD88 -> the complex of IRAK1 + TRAF6 + IRAK4
  TRAF6 -> the complex of MAP3K7 + TAB1 + TAB2
  MAP3K7 -> CHUK/IKBKB/IKBKG; MAP2K3/MAP2K6; MAP2K4/MAP2K7 (phosphorylation)
  CHUK/IKBKB/IKBKG phosphorylates NFKBIA
  NFKB1/RELA => SELE; SELP; ICAM1; VCAM1; CCL2; CXCL8; MMP1/MMP3/MMP9; IL1B; IL6; TNF
  CD36 --- LYN
  LYN -> PTK2; VAV3/VAV1/VAV2
  VAV3/VAV1/VAV2 -> RAC1/102134837 [RAC1]
  RAC1/102134837 [RAC1] -> the complex of NOX1/CYBB + CYBA + NCF1 + NCF2 + NCF4
  the complex of PPARG + RXRA/RXRB/RXRG => CD36; PPARG
  TLR2/TLR4/TLR6 -> MYD88
  TLR2/TLR4/TLR6 -> MAPK1/MAPK3 (indirect effect)
  MAPK1/MAPK3 -> RAP1A/RAP1B (indirect effect)
  RAP1A/RAP1B -> RAC1/102134837 [RAC1]
  OLR1 -> the complex of NOX1/CYBB + CYBA + NCF1 + NCF2 + NCF4 (indirect effect)
  CYBA -> Hydrogen peroxide/Superoxide
  Hydrogen peroxide/Superoxide -> NFKB1/RELA (indirect effect)
  NFKB1/RELA => CCL5; CCL3/102119743 [CCL3]/102118223 [CCL3]; CXCL2/CXCL1/102123657 [CXCL1_2_3]; IL12A/IL12B; NLRP3; IL18; OLR1
  MYD88 -> the complex of IRAK1 + TRAF6 + IRAK4
  Calcium cation -> CAMK2B group (CAMK2B, CAMK2A, CAMK2G, CAMK2D)
  CAMK2B group -> Hydrogen peroxide (indirect effect)
  TRAF6 -> the complex of MAP3K7 + TAB1 + TAB2
  the complex of MAP3K7 + TAB1 + TAB2 -> CHUK/IKBKB/IKBKG (phosphorylation)
  NFKBIA -+- NFKB1/RELA
  HSPA5 -| ATF6; EIF2AK3; ERN1
  ERN1 -> TRAF2
  TRAF2 -> MAP3K7; MAP3K5; XBP1
  MAP3K5 -> MAPK9/MAPK8/MAPK10 (phosphorylation)
  MAP3K7 -> NFKB1/RELA (indirect effect)
  EIF2AK3 -> EIF2S1
  EIF2S1 -> ATF4
  ATF4 => DDIT3
  DDIT3 => ERO1A
  ERO1A -> ITPR1 (indirect effect)
  NLRP3 --- PYCARD
  PYCARD --- CASP1
  CASP1 -> CASP1
  CASP1 -> IL1B; IL18
  TNFSF10 -> TNFRSF10A/TNFRSF10B
  TNFRSF10A/TNFRSF10B -> CASP8 (indirect effect)
  CASP8 -> BID; CASP6; CASP3; CASP7
  VLDLR -> PIK3CD group
  Phosphatidylinositol-3,4,5-trisphosphate -> PDPK1; PLCB4 group (PLCB4, PLCB1, PLCB2, PLCB3, PLCG1)
  PLCB4 group -> D-myo-Inositol 1,4,5-trisphosphate
  PDPK1 -> AKT3/AKT1/AKT2
  AKT3/AKT1/AKT2 -| GSK3B (phosphorylation)
  GSK3B -| NFATC1/NFATC2/NFATC3 (phosphorylation)
  Calcium cation --- CALML6 group (CALML6, CALML3, CALML5, CALM1, CALM3, CALM2, CALML4, 102144138 [CALM])
  CALML6 group -> PPP3CC group (PPP3CC, PPP3CA, PPP3CB, PPP3R1, PPP3R2)
  PPP3CC group -> NFATC1/NFATC2/NFATC3 (dephosphorylation)
  TNF -> TNFRSF1A
  TNFRSF1A -> CASP8 (indirect effect)
  OLR1 -| BCL2 (indirect effect)
  OLR1 => BAX (indirect effect)
  BCL2 -| BAX
  CYCS group (CYCS, 102117102 [CYC], 102125088 [CYC], 102136392 [CYC], 102127614 [CYC], 102141866 [CYC], 107127908 [CYC], 102120841 [CYC], 102123704 [CYC], 107130218 [CYC]) -> CASP9
  CYCS group --- APAF1
  CASP9 -> CASP6; CASP3; CASP7

## Genes
  APOB (102121781): apolipoprotein B-100 [K14462]
  APOA4 (102143439): apolipoprotein A-IV [K08760]
  APOA1 (101925978): apolipoprotein A-I [K08757]
  LDLR (102127361): low-density lipoprotein receptor isoform X1 [K12473]
  OLR1 (102117699): oxidized low-density lipoprotein receptor 1 isoform X1 [K08763]
  ARHGEF1 (102143411): rho guanine nucleotide exchange factor 1 isoform X5 [K12330]
  MMP1 (102142258): interstitial collagenase [K01388; EC 3.4.24.7]
  RHOA (101865630): transforming protein RhoA [K04513]
  ROCK2 (102133054): rho-associated protein kinase 2 isoform X3 [K17388; EC 2.7.11.39]
  NOS3 (102143504): nitric oxide synthase 3 isoform X1 [K13242; EC 1.14.13.39]
  PIK3CD (102143464): phosphatidylinositol 4,5-bisphosphate 3-kinase catalytic subunit delta isoform isoform X1 [K00922; EC 2.7.1.153]
  PIK3CB (102142026): phosphatidylinositol 4,5-bisphosphate 3-kinase catalytic subunit beta isoform [K00922; EC 2.7.1.153]
  PIK3CA (102122725): phosphatidylinositol 4,5-bisphosphate 3-kinase catalytic subunit alpha isoform isoform X1 [K00922; EC 2.7.1.153]
  PIK3R3 (102137291): phosphatidylinositol 3-kinase regulatory subunit gamma isoform X1 [K02649]
  PIK3R1 (101866246): phosphatidylinositol 3-kinase regulatory subunit alpha isoform X2 [K02649]
  PIK3R2 (102124804): phosphatidylinositol 3-kinase regulatory subunit beta [K02649]
  AKT3 (102144461): RAC-gamma serine/threonine-protein kinase isoform X4 [K04456; EC 2.7.11.1]
  AKT1 (102142406): RAC-alpha serine/threonine-protein kinase [K04456; EC 2.7.11.1]
  AKT2 (102132744): RAC-beta serine/threonine-protein kinase isoform X1 [K04456; EC 2.7.11.1]
  BAX (102132255): apoptosis regulator BAX isoform X7 [K02159]
  BAD (102121921): bcl2-associated agonist of cell death [K02158]
  BCL2L1 (102140222): bcl-2-like protein 1 isoform X1 [K04570]
  BCL2 (102138212): apoptosis regulator Bcl-2 [K02161]
  MAPK9 (102118497): mitogen-activated protein kinase 9 isoform X1 [K04440; EC 2.7.11.24]
  MAPK8 (102126339): mitogen-activated protein kinase 8 isoform X2 [K04440; EC 2.7.11.24]
  MAPK10 (102121272): mitogen-activated protein kinase 10 isoform X1 [K04440; EC 2.7.11.24]
  SOD2 (102123902): superoxide dismutase [Mn], mitochondrial [K04564; EC 1.15.1.1]
  PRKCA (102135875): protein kinase C alpha type isoform X2 [K02677; EC 2.7.11.13]
  POU2F1 (102115793): POU domain, class 2, transcription factor 1 isoform X1 [K09364]
  POU2F2 (102118430): POU domain, class 2, transcription factor 2 isoform X14 [K09364]
  POU2F3 (102115798): POU domain, class 2, transcription factor 3 isoform X1 [K09364]
  CD40 (102118696): tumor necrosis factor receptor superfamily member 5 isoform X1 [K03160]
  CD40LG (102138630): CD40 ligand [K03161]
  CYP1A1 (102129994): cytochrome P450 1A1 [K07408; EC 1.14.14.1]
  CYP2A24 (102122745): cytochrome P450 2A6 [K17683; EC 1.14.14.-]
  CYP2B6 (102124427): cytochrome P450 2B6 isoform X1 [K17709; EC 1.14.14.-]
  CYP2C8 (102117212): cytochrome P450 2C20 isoform X2 [K17718; EC 1.14.14.1]
  CYP2C93 (102119308): cytochrome P450 2C20-like isoform X3 [K17718; EC 1.14.14.1]
  102116849: cytochrome P450 2C20-like isoform X1 [K17718; EC 1.14.14.1]
  CYP2C9 (102115450): cytochrome P450 2C9 isoform X1 [K17719; EC 1.14.14.51, 1.14.14.52, 1.14.14.53, 1.14.14.-]
  CYP2C19 (102147103): cytochrome P450 2C9 [K17719; EC 1.14.14.51, 1.14.14.52, 1.14.14.53, 1.14.14.-]
  CYP2J2 (102119662): cytochrome P450 2J2 isoform X1 [K07418; EC 1.14.14.1, 1.14.14.73, 1.14.14.74, 1.14.14.75]
  AGER (102121124): advanced glycosylation end product-specific receptor [K19722]
  NOX1 (102116010): NADPH oxidase 1 isoform X1 [K08008]
  CYBB (102122418): NADPH oxidase 2 [K21421; EC 1.-.-.-]
  NCF1 (102124562): neutrophil cytosol factor 1 isoform X1 [K08011]
  CYBA (102143777): cytochrome b-245 light chain isoform X5 [K08009]
  NCF2 (102123175): neutrophil cytosol factor 2 isoform X1 [K08010]
  NCF4 (102143747): neutrophil cytosol factor 4 isoform X1 [K08012]
  RAC1 (101866593): ras-related C3 botulinum toxin substrate 1 isoform X2 [K04392]
  102134837: ras-related C3 botulinum toxin substrate 1-like [K04392]
  SRC (102116225): proto-oncogene tyrosine-protein kinase Src isoform X1 [K05704; EC 2.7.10.2]
  JAK2 (102119008): tyrosine-protein kinase JAK2 isoform X1 [K04447; EC 2.7.10.2]
  STAT3 (102118402): signal transducer and activator of transcription 3 isoform X1 [K04692]
  CDC42 (101925934): cell division control protein 42 homolog isoform X1 [K04393]
  102125726: cell division control protein 42 homolog [K04393]
  102124817: cell division control protein 42 homolog [K04393]
  MAP2K4 (102125035): dual specificity mitogen-activated protein kinase kinase 4 isoform X1 [K04430; EC 2.7.12.2]
  MAP2K7 (102126975): dual specificity mitogen-activated protein kinase kinase 7 isoform X2 [K04431; EC 2.7.12.2]
  FOS (102143716): protein C-Fos [K04379]
  JUN (102126446): transcription factor Jun [K04448]
  CCL2 (102135739): C-C motif chemokine 2 [K14624]
  ICAM1 (102138837): intercellular adhesion molecule 1 [K06490]
  CXCL8 (102127272): interleukin-8 [K10030]
  MAP2K3 (102116823): dual specificity mitogen-activated protein kinase kinase 3 isoform X1 [K04432; EC 2.7.12.2]
  MAP2K6 (101925060): dual specificity mitogen-activated protein kinase kinase 6 isoform X4 [K04433; EC 2.7.12.2]
  MAPK13 (101867352): mitogen-activated protein kinase 13 isoform X2 [K04441; EC 2.7.11.24]
  MAPK14 (101926770): mitogen-activated protein kinase 14 isoform X3 [K04441; EC 2.7.11.24]
  MAPK11 (102134421): mitogen-activated protein kinase 11 isoform X1 [K04441; EC 2.7.11.24]
  MAPK12 (101867305): mitogen-activated protein kinase 12 isoform X1 [K04441; EC 2.7.11.24]
  HRAS (102118744): GTPase HRas [K02833]
  KRAS (102131483): GTPase KRas isoform X1 [K07827]
  NRAS (102137913): GTPase NRas [K07828]
  MAPK1 (102145011): mitogen-activated protein kinase 1 [K04371; EC 2.7.11.24]
  MAPK3 (102116996): mitogen-activated protein kinase 3 isoform X1 [K04371; EC 2.7.11.24]
  RELA (101867324): transcription factor p65 isoform X1 [K04735]
  NFKB1 (102138273): nuclear factor NF-kappa-B p105 subunit isoform X3 [K02580]
  SELE (102143564): LOW QUALITY PROTEIN: E-selectin [K06494]
  SELP (102141875): P-selectin [K06496]
  VCAM1 (102131307): vascular cell adhesion protein 1 [K06527]
  MMP3 (102142651): stromelysin-1 [K01394; EC 3.4.24.17]
  MMP9 (102117693): matrix metalloproteinase-9 [K01403; EC 3.4.24.35]
  IL1B (102119749): interleukin-1 beta [K04519]
  IL6 (102138971): interleukin-6 precursor [K05405]
  TNF (102139631): tumor necrosis factor [K03156]
  HSPD1 (101926186): 60 kDa heat shock protein, mitochondrial [K04077; EC 5.6.1.7]
  102121908: 60 kDa heat shock protein, mitochondrial-like [K04077; EC 5.6.1.7]
  HSPA6 (102143176): LOW QUALITY PROTEIN: heat shock 70 kDa protein 6 [K03283]
  102129925: LOW QUALITY PROTEIN: heat shock cognate 71 kDa protein-like [K03283]
  HSPA1A (101925240): heat shock 70 kDa protein 1A [K03283]
  HSPA8 (102131294): heat shock cognate 71 kDa protein [K03283]
  HSPA1L (101926012): heat shock 70 kDa protein 1-like isoform X2 [K03283]
  123572795: heat shock 70 kDa protein 1A [K03283]
  HSPA2 (102116937): heat shock-related 70 kDa protein 2 [K26598]
  HSPA4 (102136503): heat shock 70 kDa protein 4 isoform X1 [K09489]
  HSP90AB1 (101926380): heat shock protein HSP 90-beta [K04079]
  102123807: LOW QUALITY PROTEIN: heat shock protein HSP 90-alpha-like [K04079]
  HSP90AA1 (101866865): heat shock protein HSP 90-alpha [K04079]
  HSP90B1 (101926487): endoplasmin [K09487]
  102136375: LOW QUALITY PROTEIN: endoplasmin-like [K09487]
  TLR2 (102146068): toll-like receptor 2 isoform X1 [K10159]
  LBP (102124806): lipopolysaccharide-binding protein isoform X1 [K05399]
  CD14 (102129342): monocyte differentiation antigen CD14 precursor [K04391]
  LY96 (102118398): lymphocyte antigen 96 isoform X6 [K05400]
  TLR4 (102136906): toll-like receptor 4 isoform X1 [K10160]
  MYD88 (101866832): myeloid differentiation primary response protein MyD88 isoform X1 [K04729]
  IRAK4 (102140231): interleukin-1 receptor-associated kinase 4 isoform X1 [K04733; EC 2.7.11.1]
  IRAK1 (102134829): interleukin-1 receptor-associated kinase 1 isoform X1 [K04730; EC 2.7.11.1]
  TRAF6 (102128596): TNF receptor-associated factor 6 [K03175; EC 2.3.2.27]
  TAB1 (102122493): TGF-beta-activated kinase 1 and MAP3K7-binding protein 1 isoform X1 [K04403]
  TAB2 (101865975): TGF-beta-activated kinase 1 and MAP3K7-binding protein 2 [K04404]
  MAP3K7 (102140498): mitogen-activated protein kinase kinase kinase 7 isoform X1 [K04427; EC 2.7.11.25]
  CHUK (102115964): inhibitor of nuclear factor kappa-B kinase subunit alpha isoform X1 [K04467; EC 2.7.11.10]
  IKBKB (102146604): inhibitor of nuclear factor kappa-B kinase subunit beta isoform X1 [K07209; EC 2.7.11.10]
  IKBKG (102115368): NF-kappa-B essential modulator isoform X1 [K07210]
  NFKBIA (101867458): NF-kappa-B inhibitor alpha [K04734]
  TICAM2 (102142245): TIR domain-containing adapter molecule 2 [K05409]
  TICAM1 (102122857): TIR domain-containing adapter molecule 1 [K05842]
  TRAF3 (102141355): TNF receptor-associated factor 3 isoform X1 [K03174]
  MIB1 (102135896): E3 ubiquitin-protein ligase MIB1 isoform X1 [K10645; EC 2.3.2.27]
  MIB2 (102127571): E3 ubiquitin-protein ligase MIB2 isoform X5 [K10645; EC 2.3.2.27]
  TANK (102128025): TRAF family member-associated NF-kappa-B activator isoform X1 [K12650]
  IKBKE (102126428): inhibitor of nuclear factor kappa-B kinase subunit epsilon isoform X1 [K07211; EC 2.7.11.10]
  TBK1 (102144774): serine/threonine-protein kinase TBK1 isoform X1 [K05410; EC 2.7.11.10]
  IRF7 (102130894): interferon regulatory factor 7 isoform X2 [K09447]
  IRF3 (102132745): interferon regulatory factor 3 isoform X1 [K05411]
  102146717: interferon alpha-17 [K05414]
  102140303: interferon alpha-1/13 [K05414]
  IFNA8 (102140954): interferon alpha-8 [K05414]
  102141744: interferon alpha-1/13 [K05414]
  102141352: interferon alpha-1/13-like [K05414]
  IFNA6 (102143043): interferon alpha-6 [K05414]
  102144479: interferon alpha-14 [K05414]
  102144833: interferon alpha-4-like [K05414]
  102145208: interferon alpha-10 [K05414]
  102145962: interferon alpha-17 [K05414]
  102115289: interferon alpha-17 [K05414]
  IFNA2 (102142148): interferon alpha-2 [K05414]
  123569038: interferon alpha-17-like [K05414]
  102146344: interferon alpha-17-like [K05414]
  102147079: interferon alpha-17-like [K05414]
  IFNB1 (102115670): interferon beta [K05415]
  CD36 (101926577): platelet glycoprotein 4 [K06259]
  PPARG (102120453): peroxisome proliferator-activated receptor gamma isoform X2 [K08530]
  RXRA (102133330): retinoic acid receptor RXR-alpha isoform X1 [K08524]
  RXRB (102132522): retinoic acid receptor RXR-beta isoform X1 [K08525]
  RXRG (101864810): retinoic acid receptor RXR-gamma isoform X1 [K08526]
  LYN (102118154): tyrosine-protein kinase Lyn isoform X2 [K05854; EC 2.7.10.2]
  PTK2 (101925550): focal adhesion kinase 1 isoform X14 [K05725; EC 2.7.10.2]
  VAV3 (101865181): guanine nucleotide exchange factor VAV3 isoform X6 [K05730]
  VAV1 (101867234): proto-oncogene vav isoform X1 [K05730]
  VAV2 (102137531): guanine nucleotide exchange factor VAV2 isoform X1 [K05730]
  TLR6 (102139888): toll-like receptor 6 [K10169]
  RAP1A (102144586): ras-related protein Rap-1A isoform X1 [K04353]
  RAP1B (102133022): ras-related protein Rap-1b isoform X1 [K07836]
  CCL5 (107127795): C-C motif chemokine 5 [K12499]
  102119743: C-C motif chemokine 3-like [K05408]
  102118223: C-C motif chemokine 3-like 1 [K05408]
  CCL3 (102136134): C-C motif chemokine 3 [K05408]
  CXCL2 (102123272): C-X-C motif chemokine 2 [K05505]
  CXCL1 (102126138): growth-regulated alpha protein [K05505]
  102123657: growth-regulated alpha protein [K05505]
  IL12A (102115316): interleukin-12 subunit alpha [K05406]
  IL12B (102124858): interleukin-12 subunit beta [K05425]
  NLRP3 (102142532): NACHT, LRR and PYD domains-containing protein 3 [K12800]
  IL18 (102135101): interleukin-18 isoform X1 [K05482]
  HSPA5 (102140826): endoplasmic reticulum chaperone BiP [K09490; EC 5.6.1.10]
  ATF6 (102135853): cyclic AMP-dependent transcription factor ATF-6 alpha isoform X1 [K09054]
  DDIT3 (102131632): DNA damage-inducible transcript 3 protein isoform X2 [K04452]
  ERO1A (102123310): ERO1-like protein alpha [K10950; EC 1.8.4.-]
  ITPR1 (101865389): inositol 1,4,5-trisphosphate-gated calcium channel ITPR1 isoform X2 [K04958]
  CAMK2B (101926613): calcium/calmodulin-dependent protein kinase type II subunit beta isoform X1 [K04515; EC 2.7.11.17]
  CAMK2A (102126681): calcium/calmodulin-dependent protein kinase type II subunit alpha isoform X1 [K04515; EC 2.7.11.17]
  CAMK2G (101865637): calcium/calmodulin-dependent protein kinase type II subunit gamma isoform X1 [K04515; EC 2.7.11.17]
  CAMK2D (101866326): calcium/calmodulin-dependent protein kinase type II subunit delta isoform X1 [K04515; EC 2.7.11.17]
  EIF2AK3 (102117377): eukaryotic translation initiation factor 2-alpha kinase 3 isoform X1 [K08860; EC 2.7.11.1]
  EIF2S1 (101925386): eukaryotic translation initiation factor 2 subunit 1 [K03237]
  ATF4 (102117938): cyclic AMP-dependent transcription factor ATF-4 [K04374]
  ERN1 (102116193): serine/threonine-protein kinase/endoribonuclease IRE1 isoform X3 [K08852; EC 2.7.11.1, 3.1.26.-]
  TRAF2 (101925175): TNF receptor-associated factor 2 isoform X4 [K03173; EC 2.3.2.27]
  MAP3K5 (101925657): mitogen-activated protein kinase kinase kinase 5 isoform X1 [K04426; EC 2.7.11.25]
  XBP1 (102122252): LOW QUALITY PROTEIN: X-box-binding protein 1 [K09027]
  ABCA1 (102117645): phospholipid-transporting ATPase ABCA1 isoform X2 [K05641]
  ABCG1 (102128526): ATP-binding cassette sub-family G member 1 isoform X3 [K05679]
  NFE2L2 (102138754): nuclear factor erythroid 2-related factor 2 isoform X2 [K05638]
  PYCARD (102144771): apoptosis-associated speck-like protein containing a CARD [K12799]
  CASP1 (102118885): caspase-1 [K01370; EC 3.4.22.36]
  VLDLR (101865787): very low-density lipoprotein receptor isoform X1 [K20053]
  PDPK1 (101866379): 3-phosphoinositide-dependent protein kinase 1 isoform X1 [K06276; EC 2.7.11.1]
  GSK3B (102133756): glycogen synthase kinase-3 beta isoform X1 [K03083; EC 2.7.11.26]
  NFATC1 (102133233): nuclear factor of activated T-cells, cytoplasmic 1 isoform X1 [K04446]
  NFATC2 (102136960): nuclear factor of activated T-cells, cytoplasmic 2 isoform X1 [K17332]
  NFATC3 (102136724): nuclear factor of activated T-cells, cytoplasmic 3 isoform X1 [K17333]
  PLCB4 (101925220): 1-phosphatidylinositol 4,5-bisphosphate phosphodiesterase beta-4 isoform X2 [K05858; EC 3.1.4.11]
  PLCB1 (102140615): 1-phosphatidylinositol 4,5-bisphosphate phosphodiesterase beta-1 isoform X1 [K05858; EC 3.1.4.11]
  PLCB2 (102136896): 1-phosphatidylinositol 4,5-bisphosphate phosphodiesterase beta-2 isoform X1 [K05858; EC 3.1.4.11]
  PLCB3 (102123165): 1-phosphatidylinositol 4,5-bisphosphate phosphodiesterase beta-3 [K05858; EC 3.1.4.11]
  PLCG1 (102138726): 1-phosphatidylinositol 4,5-bisphosphate phosphodiesterase gamma-1 isoform X1 [K01116; EC 3.1.4.11]
  CALML6 (102119159): calmodulin-like protein 6 isoform X1 [K02183]
  CALML3 (102114795): calmodulin-like protein 3 [K02183]
  CALML5 (102146976): calmodulin-like protein 5 [K02183]
  CALM1 (102131162): calmodulin-1 [K02183]
  CALM3 (101866377): calmodulin-3 [K02183]
  CALM2 (101865168): calmodulin-2 isoform X2 [K02183]
  CALML4 (102122343): LOW QUALITY PROTEIN: calmodulin-like protein 4 [K02183]
  102144138: calmodulin-1 [K02183]
  PPP3CC (101926738): serine/threonine-protein phosphatase 2B catalytic subunit gamma isoform isoform X1 [K04348; EC 3.1.3.16]
  PPP3CA (102134477): protein phosphatase 3 catalytic subunit alpha isoform X1 [K04348; EC 3.1.3.16]
  PPP3CB (101866070): serine/threonine-protein phosphatase 2B catalytic subunit beta isoform isoform X1 [K04348; EC 3.1.3.16]
  PPP3R1 (102137250): calcineurin subunit B type 1 isoform X1 [K06268]
  PPP3R2 (101866439): calcineurin subunit B type 2 [K06268]
  TNFSF10 (101864918): tumor necrosis factor ligand superfamily member 10 [K04721]
  TNFRSF10A (102139560): tumor necrosis factor receptor superfamily member 10A [K04722]
  TNFRSF10B (102133727): tumor necrosis factor receptor superfamily member 10B isoform X1 [K04722]
  TNFRSF1A (102135285): tumor necrosis factor receptor superfamily member 1A [K03158]
  FASLG (102139406): tumor necrosis factor ligand superfamily member 6 [K04389]
  CASP8 (101865354): caspase-8 isoform X3 [K04398; EC 3.4.22.61]
  BID (102143226): BH3-interacting domain death agonist isoform X2 [K04726]
  102117102: cytochrome c [K08738]
  CYCS (102120205): cytochrome c [K08738]
  102125088: cytochrome c [K08738]
  102136392: cytochrome c [K08738]
  102127614: cytochrome c [K08738]
  102141866: cytochrome c [K08738]
  107127908: cytochrome c [K08738]
  102120841: cytochrome c [K08738]
  102123704: cytochrome c [K08738]
  107130218: cytochrome c [K08738]
  APAF1 (102137473): apoptotic protease-activating factor 1 isoform X1 [K02084]
  CASP9 (102126830): caspase-9 isoform X1 [K04399; EC 3.4.22.62]
  CASP6 (101867077): caspase-6 isoform X3 [K04396; EC 3.4.22.59]
  CASP3 (102144182): caspase-3 isoform X1 [K02187; EC 3.4.22.56]
  CASP7 (102127213): caspase-7 isoform X1 [K04397; EC 3.4.22.60]
  TP53 (102135998): cellular tumor antigen P53 [K04451]

## Compounds on the reference map, across all species
Hydrogen peroxide; Calcium cation; Cholesterol; Lipopolysaccharide; Triacylglycerol; Superoxide; Phospholipid; D-myo-Inositol 1,4,5-trisphosphate; Cholesterol ester; Phosphatidylinositol-3,4,5-trisphosphate; [Protein]-N(epsilon)-(carboxymethyl)lysine; [Protein]-N(epsilon)-(carboxyethyl)lysine; [Protein]-pyrraline; [Protein]-pentosidine

## Related pathways
  Calcium signaling pathway; p53 signaling pathway; Protein processing in endoplasmic reticulum; PI3K-Akt signaling pathway; Apoptosis; Toll-like receptor signaling pathway; NOD-like receptor signaling pathway; TNF signaling pathway; Leukocyte transendothelial migration; Fat digestion and absorption; Cholesterol metabolism; Fluid shear stress and atherosclerosis

## References
  Hopkins PN. Molecular biology of atherosclerosis. Physiol Rev 93:1317-542 (2013) doi:10.1152/physrev.00004.2012
  Weber C and Noels H. Atherosclerosis: current pathogenesis and therapeutic options. Nat Med 17:1410-22 (2011) doi:10.1038/nm.2538
  Tabas I et al. Recent insights into the cellular biology of atherosclerosis. J Cell Biol 209:13-22 (2015) doi:10.1083/jcb.201412052
  Tall AR and Yvan-Charvet L. Cholesterol, inflammation and innate immunity. Nat Rev Immunol 15:104-16 (2015) doi:10.1038/nri3793
  Kattoor AJ et al. LOX-1: Regulation, Signaling and Its Role in Atherosclerosis. Antioxidants (Basel) 8:E218 (2019) doi:10.3390/antiox8070218
  Mehta JL and Li D. Identification, regulation and function of a novel lectin-like oxidized low-density lipoprotein receptor. J Am Coll Cardiol 39:1429-35 (2002) doi:10.1016/s0735-1097(02)01803-x
  Li D and Mehta JL. Intracellular signaling of LOX-1 in endothelial cell apoptosis. Circ Res 104:566-8 (2009) doi:10.1161/CIRCRESAHA.109.194209
  Lubrano V and Balzan S. LOX-1 and ROS, inseparable factors in the process of endothelial damage. Free Radic Res 48:841-8 (2014) doi:10.3109/10715762.2014.929122
  Xu S et al. LOX-1 in atherosclerosis: biological functions and pharmacological modifiers. Cell Mol Life Sci 70:2859-72 (2013) doi:10.1007/s00018-012-1194-z
  Mitra S et al. Oxidized LDL, LOX-1 and atherosclerosis. Cardiovasc Drugs Ther 25:419-29 (2011) doi:10.1007/s10557-011-6341-5
  Lu J et al. Oxidative stress and lectin-like ox-LDL-receptor LOX-1 in atherogenesis and tumorigenesis. Antioxid Redox Signal 15:2301-33 (2011) doi:10.1089/ars.2010.3792
  Ou HC et al. EGCG protects against oxidized LDL-induced endothelial dysfunction by inhibiting LOX-1-mediated signaling. J Appl Physiol (1985) 108:1745-56 (2010) doi:10.1152/japplphysiol.00879.2009
  Chen XP et al. Lectin-like oxidized low-density lipoprotein receptor-1, a new promising target for the therapy of atherosclerosis? Cardiovasc Drug Rev 25:146-61 (2007) doi:10.1111/j.1527-3466.2007.00009.x
  Mattaliano MD et al. ROCK2 associates with lectin-like oxidized LDL receptor-1 and mediates oxidized LDL-induced IL-8 production. Am J Physiol Cell Physiol 298:C1180-7 (2010) doi:10.1152/ajpcell.00483.2009
  Salvador B et al. Modulation of endothelial function by Toll like receptors. Pharmacol Res 108:46-56 (2016) doi:10.1016/j.phrs.2016.03.038
  Moore KJ et al. Macrophages in atherosclerosis: a dynamic balance. Nat Rev Immunol 13:709-21 (2013) doi:10.1038/nri3520
  Butoi E et al. Molecular and functional interactions among monocytes/macrophages and smooth muscle cells and their relevance for atherosclerosis. Crit Rev Eukaryot Gene Expr 24:341-55 (2014) doi:10.1615/critreveukaryotgeneexpr.2014012157
  Sheedy FJ and Moore KJ. IL-1 signaling in atherosclerosis: sibling rivalry. Nat Immunol 14:1030-2 (2013) doi:10.1038/ni.2711
  Moore KJ and Tabas I. Macrophages in the pathogenesis of atherosclerosis. Cell 145:341-55 (2011) doi:10.1016/j.cell.2011.04.005
  Gui T et al. Diverse roles of macrophages in atherosclerosis: from inflammatory biology to biomarker discovery. Mediators Inflamm 2012:693083 (2012) doi:10.1155/2012/693083
  Collot-Teixeira S et al. CD36 and macrophages in atherosclerosis. Cardiovasc Res 75:468-77 (2007) doi:10.1016/j.cardiores.2007.03.010
  Park YM et al. CD36 modulates migration of mouse and human macrophages in response to oxidized LDL and may contribute to macrophage trapping in the arterial intima. J Clin Invest 119:136-45 (2009) doi:10.1172/JCI35535
  Park YM. CD36, a scavenger receptor implicated in atherosclerosis. Exp Mol Med 46:e99 (2014) doi:10.1038/emm.2014.38
  Seimon TA et al. Atherogenic lipids and lipoproteins trigger CD36-TLR2-dependent apoptosis in macrophages undergoing endoplasmic reticulum stress. Cell Metab 12:467-82 (2010) doi:10.1016/j.cmet.2010.09.010
  Nimgulkar C et al. Combination of spices and herbal extract restores macrophage foam cell migration and abrogates the athero-inflammatory signalling cascade of atherogenesis. Vascul Pharmacol 72:53-63 (2015) doi:10.1016/j.vph.2015.02.014
  Canton J et al. Scavenger receptors in homeostasis and immunity. Nat Rev Immunol 13:621-34 (2013) doi:10.1038/nri3515
  Erridge C. The roles of Toll-like receptors in atherosclerosis. J Innate Immun 1:340-9 (2009) doi:10.1159/000191413
  Seneviratne AN et al. Toll-like receptors and macrophage activation in atherosclerosis. Clin Chim Acta 413:3-14 (2012) doi:10.1016/j.cca.2011.08.021
  Miller YI et al. Oxidation-specific epitopes are danger-associated molecular patterns recognized by pattern recognition receptors of innate immunity. Circ Res 108:235-48 (2011) doi:10.1161/CIRCRESAHA.110.223875
  Tabas I. The role of endoplasmic reticulum stress in the progression of atherosclerosis. Circ Res 107:839-50 (2010) doi:10.1161/CIRCRESAHA.110.224766
  Grootaert MOJ et al. Vascular smooth muscle cell death, autophagy and senescence in atherosclerosis. Cardiovasc Res 114:622-634 (2018) doi:10.1093/cvr/cvy007
  Lipskaia L et al. Phosphatidylinositol 3-kinase and calcium-activated transcription pathways are required for VLDL-induced smooth muscle cell proliferation. Circ Res 92:1115-22 (2003) doi:10.1161/01.RES.0000074880.25540.D0
  Cervantes Gracia K et al. CVD and Oxidative Stress. J Clin Med 6:E22 (2017) doi:10.3390/jcm6020022
  Hansson GK and Hermansson A. The immune system in atherosclerosis. Nat Immunol 12:204-12 (2011) doi:10.1038/ni.2001
  Roy H et al. Molecular genetics of atherosclerosis. Hum Genet 125:467-91 (2009) doi:10.1007/s00439-009-0654-5
  Lusis AJ et al. Genetic basis of atherosclerosis: part I: new genes and pathways. Circulation 110:1868-73 (2004) doi:10.1161/01.CIR.0000143041.58692.CC
  Lusis AJ et al. Genetics of atherosclerosis. Annu Rev Genomics Hum Genet 5:189-218 (2004) doi:10.1146/annurev.genom.5.061903.175930
